Organism: Physcomitrium patens
Source: MapMan bin assignment (MapMan 3, cosmoss V1.6)

Genes assigned to this bin (4):
Pp1s67_59V6.1, Pp1s160_44V6.1, Pp1s160_44V6.2, Pp1s55_275V6.1

MapMan bin: amino acid metabolism > degradation > branched chain group > isoleucine
Identifier: 13.2.4.5
Parent bin: amino acid metabolism > degradation > branched-chain group
